Organism: Eutrema salsugineum
Source: PlantRegMap
Method: promoter scan with the factor's binding motif, no further support

Genes with the motif in their promoter (334):
Thhalv10000083m.g, Thhalv10000134m.g, Thhalv10000222m.g, Thhalv10000649m.g, Thhalv10000862m.g, Thhalv10000894m.g, Thhalv10000916m.g, Thhalv10000946m.g, Thhalv10000963m.g, Thhalv10001007m.g, Thhalv10001087m.g, Thhalv10001173m.g, Thhalv10001248m.g, Thhalv10001290m.g, Thhalv10001610m.g, Thhalv10001632m.g, Thhalv10001651m.g, Thhalv10001702m.g, Thhalv10001798m.g, Thhalv10001836m.g, Thhalv10001837m.g, Thhalv10001854m.g, Thhalv10001903m.g, Thhalv10001939m.g, Thhalv10002005m.g,
Thhalv10002030m.g, Thhalv10002069m.g, Thhalv10002217m.g, Thhalv10002262m.g, Thhalv10002485m.g, Thhalv10002544m.g, Thhalv10002588m.g, Thhalv10002778m.g, Thhalv10002782m.g, Thhalv10003118m.g, Thhalv10003124m.g, Thhalv10003310m.g, Thhalv10003355m.g, Thhalv10003481m.g, Thhalv10003555m.g, Thhalv10003575m.g, Thhalv10003629m.g, Thhalv10003854m.g, Thhalv10003860m.g, Thhalv10003901m.g, Thhalv10003911m.g, Thhalv10003944m.g, Thhalv10003969m.g, Thhalv10004239m.g, Thhalv10004263m.g,
Thhalv10004271m.g, Thhalv10004405m.g, Thhalv10004576m.g, Thhalv10004599m.g, Thhalv10004690m.g, Thhalv10004883m.g, Thhalv10004940m.g, Thhalv10004961m.g, Thhalv10005330m.g, Thhalv10005619m.g, Thhalv10005623m.g, Thhalv10005645m.g, Thhalv10005860m.g, Thhalv10005956m.g, Thhalv10006059m.g, Thhalv10006200m.g, Thhalv10006371m.g, Thhalv10006403m.g, Thhalv10006673m.g, Thhalv10006867m.g, Thhalv10006939m.g, Thhalv10006958m.g, Thhalv10006976m.g, Thhalv10007055m.g, Thhalv10007056m.g,
Thhalv10007089m.g, Thhalv10007127m.g, Thhalv10007226m.g, Thhalv10007243m.g, Thhalv10007539m.g, Thhalv10007597m.g, Thhalv10007632m.g, Thhalv10007790m.g, Thhalv10007812m.g, Thhalv10007821m.g, Thhalv10007867m.g, Thhalv10007925m.g, Thhalv10007953m.g, Thhalv10008016m.g, Thhalv10008025m.g, Thhalv10008154m.g, Thhalv10008191m.g, Thhalv10008206m.g, Thhalv10008303m.g, Thhalv10008353m.g, Thhalv10008383m.g, Thhalv10008430m.g, Thhalv10008474m.g, Thhalv10008479m.g, Thhalv10008481m.g,
Thhalv10008517m.g, Thhalv10008637m.g, Thhalv10008700m.g, Thhalv10008733m.g, Thhalv10008803m.g, Thhalv10008927m.g, Thhalv10009048m.g, Thhalv10009338m.g, Thhalv10009413m.g, Thhalv10009493m.g, Thhalv10009545m.g, Thhalv10009679m.g, Thhalv10009716m.g, Thhalv10009872m.g, Thhalv10009937m.g, Thhalv10010051m.g, Thhalv10010099m.g, Thhalv10010114m.g, Thhalv10010128m.g, Thhalv10010154m.g, Thhalv10010203m.g, Thhalv10010235m.g, Thhalv10010354m.g, Thhalv10010357m.g, Thhalv10010410m.g,
Thhalv10010463m.g, Thhalv10010497m.g, Thhalv10010593m.g, Thhalv10010610m.g, Thhalv10010750m.g, Thhalv10010861m.g, Thhalv10011051m.g, Thhalv10011139m.g, Thhalv10011184m.g, Thhalv10011192m.g, Thhalv10011411m.g, Thhalv10011494m.g, Thhalv10011497m.g, Thhalv10011556m.g, Thhalv10011621m.g, Thhalv10011710m.g, Thhalv10011736m.g, Thhalv10011768m.g, Thhalv10011931m.g, Thhalv10012121m.g, Thhalv10012450m.g, Thhalv10012488m.g, Thhalv10012491m.g, Thhalv10012499m.g, Thhalv10012589m.g,
Thhalv10012692m.g, Thhalv10012720m.g, Thhalv10012733m.g, Thhalv10012790m.g, Thhalv10012885m.g, Thhalv10012920m.g, Thhalv10012950m.g, Thhalv10012980m.g, Thhalv10012986m.g, Thhalv10013010m.g, Thhalv10013021m.g, Thhalv10013079m.g, Thhalv10013161m.g, Thhalv10013229m.g, Thhalv10013255m.g, Thhalv10013327m.g, Thhalv10013352m.g, Thhalv10013408m.g, Thhalv10013424m.g, Thhalv10013455m.g, Thhalv10013758m.g, Thhalv10013793m.g, Thhalv10013912m.g, Thhalv10014094m.g, Thhalv10014136m.g,
Thhalv10014221m.g, Thhalv10014347m.g, Thhalv10014497m.g, Thhalv10014561m.g, Thhalv10014588m.g, Thhalv10014640m.g, Thhalv10014855m.g, Thhalv10014972m.g, Thhalv10015018m.g, Thhalv10015145m.g, Thhalv10015364m.g, Thhalv10015473m.g, Thhalv10015665m.g, Thhalv10016069m.g, Thhalv10016144m.g, Thhalv10016174m.g, Thhalv10016181m.g, Thhalv10016202m.g, Thhalv10016229m.g, Thhalv10016249m.g, Thhalv10016276m.g, Thhalv10016539m.g, Thhalv10016594m.g, Thhalv10016597m.g, Thhalv10016651m.g,
Thhalv10016808m.g, Thhalv10016813m.g, Thhalv10016826m.g, Thhalv10016866m.g, Thhalv10016961m.g, Thhalv10016962m.g, Thhalv10017103m.g, Thhalv10017856m.g, Thhalv10017960m.g, Thhalv10017980m.g, Thhalv10018062m.g, Thhalv10018092m.g, Thhalv10018099m.g, Thhalv10018151m.g, Thhalv10018219m.g, Thhalv10018311m.g, Thhalv10018469m.g, Thhalv10018538m.g, Thhalv10018556m.g, Thhalv10018612m.g, Thhalv10018738m.g, Thhalv10018813m.g, Thhalv10018859m.g, Thhalv10018894m.g, Thhalv10018976m.g,
Thhalv10018992m.g, Thhalv10019032m.g, Thhalv10019058m.g, Thhalv10019211m.g, Thhalv10019498m.g, Thhalv10019540m.g, Thhalv10019584m.g, Thhalv10019696m.g, Thhalv10019785m.g, Thhalv10019885m.g, Thhalv10019926m.g, Thhalv10019947m.g, Thhalv10019977m.g, Thhalv10020048m.g, Thhalv10020387m.g, Thhalv10020449m.g, Thhalv10020561m.g, Thhalv10020721m.g, Thhalv10020789m.g, Thhalv10020869m.g, Thhalv10020934m.g, Thhalv10020989m.g, Thhalv10021002m.g, Thhalv10021069m.g, Thhalv10021228m.g,
Thhalv10021243m.g, Thhalv10021259m.g, Thhalv10021309m.g, Thhalv10021373m.g, Thhalv10021509m.g, Thhalv10021946m.g, Thhalv10022089m.g, Thhalv10022109m.g, Thhalv10022432m.g, Thhalv10022468m.g, Thhalv10022513m.g, Thhalv10022648m.g, Thhalv10022744m.g, Thhalv10023037m.g, Thhalv10023149m.g, Thhalv10023222m.g, Thhalv10023346m.g, Thhalv10023424m.g, Thhalv10023602m.g, Thhalv10023767m.g, Thhalv10023806m.g, Thhalv10023899m.g, Thhalv10023958m.g, Thhalv10024112m.g, Thhalv10024122m.g,
Thhalv10024163m.g, Thhalv10024253m.g, Thhalv10024260m.g, Thhalv10024426m.g, Thhalv10024549m.g, Thhalv10024565m.g, Thhalv10024627m.g, Thhalv10024647m.g, Thhalv10024746m.g, Thhalv10024775m.g, Thhalv10024820m.g, Thhalv10024830m.g, Thhalv10024926m.g, Thhalv10025092m.g, Thhalv10025272m.g, Thhalv10025437m.g, Thhalv10025450m.g, Thhalv10025544m.g, Thhalv10025602m.g, Thhalv10025761m.g, Thhalv10025775m.g, Thhalv10026016m.g, Thhalv10026033m.g, Thhalv10026122m.g, Thhalv10026157m.g,
Thhalv10026248m.g, Thhalv10026488m.g, Thhalv10026627m.g, Thhalv10026689m.g, Thhalv10026700m.g, Thhalv10026755m.g, Thhalv10026906m.g, Thhalv10027000m.g, Thhalv10027176m.g, Thhalv10027255m.g, Thhalv10027319m.g, Thhalv10027423m.g, Thhalv10027580m.g, Thhalv10027603m.g, Thhalv10027620m.g, Thhalv10027756m.g, Thhalv10027943m.g, Thhalv10028132m.g, Thhalv10028135m.g, Thhalv10028354m.g, Thhalv10028377m.g, Thhalv10028514m.g, Thhalv10028635m.g, Thhalv10028682m.g, Thhalv10028691m.g,
Thhalv10028728m.g, Thhalv10028761m.g, Thhalv10029064m.g, Thhalv10029088m.g, Thhalv10029114m.g, Thhalv10029123m.g, Thhalv10029124m.g, Thhalv10029272m.g, Thhalv10029328m.g

Regulon: Thhalv10014503m.g targets
